# RNA biosynthesis > transcriptional regulation > transcription factor (SRS)

Organism: Lupinus albus
Source: MapMan bin assignment (PLAZA 5.0)

Genes assigned to this bin (12):
Lalb_Chr04g0249201, Lalb_Chr24g0398801, Lalb_Chr23g0266341, Lalb_Chr10g0106301, Lalb_Chr03g0032631, Lalb_Chr17g0347951, Lalb_Chr14g0369671, Lalb_Chr16g0377691, Lalb_Chr11g0062101, Lalb_Chr09g0322101, Lalb_Chr22g0354481, Lalb_Chr01g0002291

Identifier: 15.5.45
Parent bin: RNA biosynthesis > transcriptional regulation
